AMP biosynthesis via salvage pathway in Halomonas organivorans

Class: Purine metabolism. Proteins placed by automatic annotation (unreviewed entries).

Sub-pathway: AMP from ADP
Step 1 of 1: adenylate kinase (EC 2.7.4.3). Genes: adk (FHR96_001857, A0A7W5BZC0)
  AMP + ATP = 2 ADP [RHEA:12973]

Sub-pathway: AMP from adenine
Step 1 of 1: adenine phosphoribosyltransferase (EC 2.4.2.7). Genes: apt (FHR96_001506, A0A7W5BWZ8)
  AMP + diphosphate = 5-phospho-alpha-D-ribose 1-diphosphate + adenine [RHEA:16609]
